EMBL GEMs Fimbriiglobus ruber SP5: Membrane bioenergetics
Organism: Fimbriiglobus ruber SP5
3 reactions and 4 genes.
The model file names no subsystems; reactions are grouped by the subsystem or pathway that their identifiers have in BiGG, VMH, KEGG or MetaCyc, so a group may be only a fragment of its pathway.

reaction | equation | compartment | EC | gene rule | PMID
FMN reductase  NADPH dependent | FMN + H+ + NADPH → NADP+ + Flavin mononucleotide reduced | cytosol | - | - | -
NADH dehydrogenase  Menaquinone 7  no proton | H+ + NADH + Menaquinone 7 → NAD+ + Menaquinol 7 | cytosol | - | WP_088256207.1 or WP_088258063.1 | -
Nitrate reductase | 2 H+ [cytosol] + Nitrate [cytosol] + Menaquinol 7 [cytosol] → H2O [cytosol] + Nitrite [cytosol] + 2 H+ [extracellular space] + Menaquinone 7 [cytosol] | several | - | WP_088251644.1 and WP_088252662.1 | -